Organism: Halomonas aestuarii. Proteins placed by automatic annotation (unreviewed entries).

Sub-pathway: isocitrate from oxaloacetate
Step 1 of 2: citrate synthase (unknown stereospecificity) (EC 2.3.3.16); citrate (Si)-synthase (EC 2.3.3.1). Genes: BOX17_12545 (A0A1J0VI74)
  oxaloacetate + acetyl-CoA + H2O = citrate + CoA + H(+) [RHEA:16845]
Step 1 of 2: citrate synthase (unknown stereospecificity) (EC 2.3.3.16); citrate (Si)-synthase (EC 2.3.3.1); 2-methylcitrate synthase (EC 2.3.3.5). Genes: BOX17_02770 (A0A1J0VD63)
  oxaloacetate + acetyl-CoA + H2O = citrate + CoA + H(+) [RHEA:16845]
  propanoyl-CoA + oxaloacetate + H2O = (2S,3S)-2-methylcitrate + CoA + H(+) [RHEA:23780]
Step 2 of 2: aconitate hydratase (EC 4.2.1.3). Genes: BOX17_09880 (A0A1J0VGU3)
  citrate = D-threo-isocitrate [RHEA:10336]
Step 2 of 2: aconitate hydratase (EC 4.2.1.3); 2-methylisocitrate dehydratase (EC 4.2.1.99). Genes: BOX17_00115 (A0A1J0VK49)
  citrate = D-threo-isocitrate [RHEA:10336]
  (2S,3R)-3-hydroxybutane-1,2,3-tricarboxylate = 2-methyl-cis-aconitate + H2O [RHEA:17941]

Sub-pathway: succinate from succinyl-CoA (ligase route)
Step 1 of 1: succinate--CoA ligase (ADP-forming) (EC 6.2.1.5); succinate--CoA ligase (GDP-forming) (EC 6.2.1.4). Genes: sucC (BOX17_12585, A0A1J0VI82), sucD (BOX17_12590, A0A1J0VI94)
  succinate + ATP + CoA = succinyl-CoA + ADP + phosphate [RHEA:17661]
  GTP + succinate + CoA = succinyl-CoA + GDP + phosphate [RHEA:22120]

Sub-pathway: fumarate from succinate (eukaryal route)
Step 1 of 1: succinate dehydrogenase (EC 1.3.5.1). Genes: BOX17_12560 (A0A1J0VI60)
  a quinone + succinate = fumarate + a quinol [RHEA:40523]

Sub-pathway: (S)-malate from fumarate
Step 1 of 1: fumarate hydratase (EC 4.2.1.2). Genes: aspA (BOX17_14370, A0A1J0VJ39)
  (S)-malate = fumarate + H2O [RHEA:12460]

Not placed at a step:
Other members. Genes: BOX17_12555 (A0A1J0VI59)

Pathway: tricarboxylic acid cycle (carbohydrate metabolism) in Halomonas aestuarii.
